MapMan bin: Protein modification > phosphorylation > protein kinase (NEK)
Species: Sequoiadendron giganteum
Database: MapMan bin assignment (PLAZA 5.0)
Identifier: 18.4.14
Parent bin: Protein modification > phosphorylation

Genes assigned to this bin (3):
- SEGI_22905
- SEGI_14405
- SEGI_32571
